Protoporphyrin-IX biosynthesis in Pelistega europaea

Class: Porphyrin-containing compound metabolism. Proteins placed by automatic annotation (unreviewed entries).

Sub-pathway: 5-aminolevulinate from L-glutamyl-tRNA(Glu)
Step 1 of 2: glutamyl-tRNA reductase (EC 1.2.1.70). Genes: hemA (HKX40_07435, A0A7Y4LAJ4)
  (S)-4-amino-5-oxopentanoate + tRNA(Glu) + NADP(+) = L-glutamyl-tRNA(Glu) + NADPH + H(+) [RHEA:12344]
Step 2 of 2: glutamate-1-semialdehyde 2,1-aminomutase (EC 5.4.3.8). Genes: hemL (HKX40_09755, A0A7Y4P4T8)
  (S)-4-amino-5-oxopentanoate = 5-aminolevulinate [RHEA:14265]

Sub-pathway: coproporphyrinogen-III from 5-aminolevulinate
Step 1 of 4: porphobilinogen synthase (EC 4.2.1.24). Genes: hemB (HKX40_09570, A0A7Y4LB95)
  2 5-aminolevulinate = porphobilinogen + 2 H2O + H(+) [RHEA:24064]
Step 2 of 4: hydroxymethylbilane synthase (EC 2.5.1.61). Genes: hemC (HKX40_05730, A0A7Y4P5B7)
  4 porphobilinogen + H2O = hydroxymethylbilane + 4 NH4(+) [RHEA:13185]
Step 4 of 4: uroporphyrinogen decarboxylase (EC 4.1.1.37). Genes: hemE (HKX40_01015, A0A7Y4L865)
  uroporphyrinogen III + 4 H(+) = coproporphyrinogen III + 4 CO2 [RHEA:19865]

Sub-pathway: protoporphyrinogen-IX from coproporphyrinogen-III (AdoMet route)
Step 1 of 1: coproporphyrinogen dehydrogenase (EC 1.3.98.3). Genes: hemN (HKX40_00280, A0A7Y4L9U5)
  coproporphyrinogen III + 2 S-adenosyl-L-methionine = protoporphyrinogen IX + 2 5'-deoxyadenosine + 2 L-methionine + 2 CO2 [RHEA:15425]

Sub-pathway: protoporphyrin-IX from protoporphyrinogen-IX
Step 1 of 1. Genes: HKX40_06880 (A0A7Y4P495)
  protoporphyrinogen IX + 3 A = protoporphyrin IX + 3 AH2 [RHEA:62000]
